Fatty acid activation in Altererythrobacter namhicola JCM 16345
Subsystem of EMBL GEMs Altererythrobacter namhicola JCM 16345, a genome-scale metabolic model of Altererythrobacter namhicola JCM 16345. It holds 5 reactions and 3 genes.
The model file names no subsystems; reactions are grouped by the subsystem or pathway that their identifiers have in BiGG, VMH, KEGG or MetaCyc, so a group may be only a fragment of its pathway.

1. Fatty acid  CoA ligase  hexadecanoate, EC 6.2.1.3
   ATP + CoA + Hexadecanoate (n-C16:0) → AMP + Palmitoyl-CoA (n-C16:0CoA) + Diphosphate  (cytosol)
   Genes: WP_067785510.1 or WP_067786142.1 or WP_083989302.1

2. Fatty acid  CoA ligase  hexadecenoate
   ATP + CoA + Hexadecenoate (n-C16:1) → AMP + Hexadecenoyl-CoA (n-C16:1CoA) + Diphosphate  (cytosol)
   Genes: WP_067786142.1 or WP_083989302.1

3. Fatty acid  CoA ligase  octadecanoate, EC 6.2.1.3
   ATP + CoA + Octadecanoate (n-C18:0) → AMP + Diphosphate + Stearoyl-CoA (n-C18:0CoA)  (cytosol)
   Genes: WP_067786142.1

4. Fatty acid  CoA ligase  octadecenoate
   ATP + CoA + Octadecenoate (n-C18:1) → AMP + Octadecenoyl-CoA (n-C18:1CoA) + Diphosphate  (cytosol)
   Genes: WP_067786142.1 or WP_083989302.1

5. Fatty-acid--CoA ligase (octanoate), EC 6.2.1.3
   ATP + CoA + Octanoate (n-C8:0) → AMP + Octanoyl-CoA (n-C8:0CoA) + Diphosphate  (cytosol)
   Genes: WP_067786142.1